Organism: Haloarcula mannanilytica. Proteins placed by automatic annotation (unreviewed entries).

Sub-pathway: thiamine phosphate from 4-amino-2-methyl-5-diphosphomethylpyrimidine and 4-methyl-5-(2-phosphoethyl)-thiazole
Step 1 of 1: thiamine phosphate synthase (EC 2.5.1.3). Genes: thiE (Harman_21270, A0A4C2EIJ9)
  2-(2-carboxy-4-methylthiazol-5-yl)ethyl phosphate + 4-amino-2-methyl-5-(diphosphooxymethyl)pyrimidine + 2 H(+) = thiamine phosphate + CO2 + diphosphate [RHEA:47848]
  4-methyl-5-(2-phosphooxyethyl)-thiazole + 4-amino-2-methyl-5-(diphosphooxymethyl)pyrimidine + H(+) = thiamine phosphate + diphosphate [RHEA:22328]
  2-[(2R,5Z)-2-carboxy-4-methylthiazol-5(2H)-ylidene]ethyl phosphate + 4-amino-2-methyl-5-(diphosphooxymethyl)pyrimidine + 2 H(+) = thiamine phosphate + CO2 + diphosphate [RHEA:47844]

Sub-pathway: thiamine diphosphate from thiamine phosphate
Step 1 of 1: thiamine-phosphate kinase (EC 2.7.4.16). Genes: thiL (Harman_12550, A0A4C2EIZ4)
  thiamine phosphate + ATP = thiamine diphosphate + ADP [RHEA:15913]

Not placed at a step:
Member: tRNA uracil 4-sulfurtransferase (EC 2.8.1.4). Genes: thiI (Harman_34830, A0A4C2ELV5), thiI (Harman_41350, A0A4C2ERP7)
  [ThiI sulfur-carrier protein]-S-sulfanyl-L-cysteine + a uridine in tRNA + 2 reduced [2Fe-2S]-[ferredoxin] + ATP + H(+) = [ThiI sulfur-carrier protein]-L-cysteine + a 4-thiouridine in tRNA + 2 oxidized [2Fe-2S]-[ferredoxin] + AMP + diphosphate [RHEA:24176]
  [ThiS sulfur-carrier protein]-C-terminal Gly-Gly-AMP + S-sulfanyl-L-cysteinyl-[cysteine desulfurase] + AH2 = [ThiS sulfur-carrier protein]-C-terminal-Gly-aminoethanethioate + L-cysteinyl-[cysteine desulfurase] + A + AMP + 2 H(+) [RHEA:43340]
Member: phosphomethylpyrimidine synthase (EC 4.1.99.17). Genes: thiC (Harman_34400, A0A4C2EME2)
  5-amino-1-(5-phospho-beta-D-ribosyl)imidazole + S-adenosyl-L-methionine = 4-amino-2-methyl-5-(phosphooxymethyl)pyrimidine + CO + 5'-deoxyadenosine + formate + L-methionine + 3 H(+) [RHEA:24840]
Member: sulfide-dependent adenosine diphosphate thiazole synthase (EC 2.4.2.59). Genes: thi4 (Harman_28960, A0A4C2EKB8)
  hydrogen sulfide + glycine + NAD(+) = ADP-5-ethyl-4-methylthiazole-2-carboxylate + nicotinamide + 3 H2O + H(+) [RHEA:55704]

Pathway: thiamine diphosphate biosynthesis (cofactor biosynthesis) in Haloarcula mannanilytica.
